Cell cycle organisation > cell cycle control > cyclin-dependent regulation > cyclin activities > cyclin (CYCD)
Lotus japonicus, MapMan bin assignment (PLAZA 5.0)

Identifier: 13.1.1.1.4
Parent bin: Cell cycle organisation > cell cycle control > cyclin-dependent regulation > cyclin activities

Genes assigned to this bin (16):
- LjContig00408g0019644
- Lj1g0020465
- Lj3g0013139
- Lj6g0006358
- Lj2g0025613
- Lj4g0012877
- Lj1g0028053
- Lj3g0008927
- Lj2g0015622
- Lj1g0005396
- Lj5g0013034
- Lj4g0026489
- Lj2g0003418
- Lj5g0011581
- Lj4g0022118
- Lj2g0012686
